EMBL GEMs Dyella thiooxydans ATSB10: Central Metabolism
Organism: Dyella thiooxydans ATSB10
5 reactions and 4 genes.
The model file names no subsystems; reactions are grouped by the subsystem or pathway that their identifiers have in BiGG, VMH, KEGG or MetaCyc, so a group may be only a fragment of its pathway.

1. Gamma-hydroxybutyrate dehydrogenase (NADPH), EC 1.1.1.-, 1.1.1.
   H+ + NADPH + Succinic semialdehyde <-> Gamma-hydroxybutyrate + NADP+  (cytosol)
   Genes: WP_063674501.1

2. 3-oxoacid CoA-transferase (Succinyl-CoA: 4-hydroxybutanoate)
   Gamma-hydroxybutyrate + Succinyl-CoA <-> Succinate + 4-Hydroxybutanoyl-CoA  (cytosol)
   Genes: WP_063674329.1

3. Inositol 2-dehydrogenase, EC 1.1.1.18
   Myo-Inositol + NAD+ -> H+ + NADH + 2-Inosose  (cytosol)
   Genes: WP_083966183.1

4. 3-oxoacid CoA-transferase (Succinyl-CoA: acetoacetate), EC 2.8.3.5
   Acetoacetate + Succinyl-CoA -> Acetoacetyl-CoA + Succinate  (cytosol)
   Genes: WP_063672622.1 or WP_063674329.1

5. Vinylacetyl-CoA Delta-isomerase, EC 5.3.3.3
   Vinylacetyl-CoA <-> Crotonoyl-CoA  (cytosol)